Tetrahydrofolate biosynthesis in Tsuneonella dongtanensis

Class: Cofactor biosynthesis. Proteins placed by automatic annotation (unreviewed entries).

Sub-pathway: 5,6,7,8-tetrahydrofolate from 7,8-dihydrofolate
Step 1 of 1: dihydrofolate reductase (EC 1.5.1.3). Genes: dhfrIII (A6F68_00627, A0A1B2AAQ3)
  (6S)-5,6,7,8-tetrahydrofolate + NADP(+) = 7,8-dihydrofolate + NADPH + H(+) [RHEA:15009]

Not placed at a step:
Other members. Genes: folK (A6F68_00143, A0A1B2A9C1)
